Exchange and demand reactions in Johnevansia muelleri (SeqCode)
Subsystem of KBase model GCF_000953435.1, a genome-scale metabolic model of Johnevansia muelleri (SeqCode). It holds 21 reactions.

Boundary reactions, extracellular space, leaves the system: CO2; Galactose; Xylose; L-Arabinose.
Boundary reactions, extracellular space, both ways: Co2+; Zn2+; Mg; Cl-; Mn2+; fe3; D-Glucose; NH3; Phosphate; Ca2+; K+; O2; H+; H2O; Sulfate; Cu2+.
Boundary reactions, cytosol, leaves the system: Biomass.